A KEGG organism pathway
Organism: Lucilia cuprina (Australian sheep blowfly) (Eukaryotes > Animals > Insects > Diptera)
Genes are placed on KEGG's reference pathway by orthology. The organism may not use every step.
Only part of this genome's gene assignments is listed here.

Reaction sequence 1:
1) sn-Glycerol 3-phosphate => 1-Acyl-sn-glycerol 3-phosphate. sn-Glycerol 3-phosphate + Acyl-CoA <=> 1-Acyl-sn-glycerol 3-phosphate + CoA (R00851, EC 2.3.1.15). Catalysed by glycerol-3-phosphate O-acyltransferase 1/2: mino (111675460); glycerol-3-phosphate O-acyltransferase 3/4: Gpat4 (111677847).
2) 1-Acyl-sn-glycerol 3-phosphate => Phosphatidate. Phosphatidate + CoA <=> 1-Acyl-sn-glycerol 3-phosphate + Acyl-CoA (R02241, EC 2.3.1.51). Catalysed by lysophosphatidate acyltransferase: Agpat1 (111677604); lysophosphatidic acid acyltransferase / lysophosphatidylinositol acyltransferase: 111675278.
3) Phosphatidate => 1,2-Diacyl-sn-glycerol. Phosphatidate + H2O <=> 1,2-Diacyl-sn-glycerol + Orthophosphate (R02239, EC 3.1.3.4). Catalysed by phospholipid phosphatase: 111674576, 111674582, 111685999, 111686000, 111686002, 111686003, 111686004, 111686005; phosphatidate phosphatase LPIN: Lpin (111686718); diacylglycerol diphosphate phosphatase / phosphatidate phosphatase: 111686984.
4) 1,2-Diacyl-sn-glycerol => Triacylglycerol. Triacylglycerol + CoA <=> 1,2-Diacyl-sn-glycerol + Acyl-CoA (R02251, EC 2.3.1.20). Catalysed by diacylglycerol O-acyltransferase 1: mdy (111682921).

Reaction sequence 2:
1) Triacylglycerol => 1,2-Diacyl-sn-glycerol. Triacylglycerol + H2O <=> 1,2-Diacyl-sn-glycerol + Fatty acid (R02250, EC 3.1.1.3). Catalysed by gastric triacylglycerol lipase: 111683979, 111687725.
2) 1,2-Diacyl-sn-glycerol => 1-Acylglycerol. 1,2-Diacyl-sn-glycerol + H2O <=> 1-Acylglycerol + Fatty acid (R02687, EC 3.1.1.3). Catalysed by gastric triacylglycerol lipase: 111683979, 111687725.
3) 1-Acylglycerol => Glycerol. 1-Acylglycerol + H2O <=> Glycerol + Fatty acid (R01351, EC 3.1.1.23). Catalysed by abhydrolase domain-containing protein 16A: 111687033.

Further reactions:
* Glycerol => sn-Glycerol 3-phosphate. ATP + Glycerol <=> ADP + sn-Glycerol 3-phosphate (R00847, EC 2.7.1.30). Catalysed by glycerol kinase: Gk2 (111675046), mri (111676155), 111687793, Gk1 (111690626).
* 1-Acylglycerol => 1-Acyl-sn-glycerol 3-phosphate. ATP + 1-Acylglycerol <=> ADP + 1-Acyl-sn-glycerol 3-phosphate (R02757, EC 2.7.1.94). Catalysed by acylglycerol kinase: 111688671.
* 1-Acylglycerol => 1,2-Diacyl-sn-glycerol. Acyl-CoA + 1-Acylglycerol <=> CoA + 1,2-Diacyl-sn-glycerol (R03755, EC 2.3.1.22). Catalysed by 2-acylglycerol O-acyltransferase 2: 111679543; DGAT1/2-independent enzyme synthesizing storage lipids: 111674818.
* 1,2-Diacyl-sn-glycerol => Phosphatidate. ATP + 1,2-Diacyl-sn-glycerol <=> ADP + Phosphatidate (R02240, EC 2.7.1.107). Catalysed by diacylglycerol kinase (ATP): 111675522, 111678277, Dgk (111687262), rdgA (111687405), Dgkepsilon (111689265).
* 1-Acylglycerol => 1,2-Diacyl-sn-glycerol. 2,3-Dehydroacyl-CoA + 1-Acylglycerol <=> CoA + 1,2-Diacyl-sn-glycerol (R03756, EC 2.3.1.22). Catalysed by 2-acylglycerol O-acyltransferase 2: 111679543; DGAT1/2-independent enzyme synthesizing storage lipids: 111674818.
* Glycerol <=> D-Glyceraldehyde. Glycerol + NAD+ <=> D-Glyceraldehyde + NADH + H+ (R01036, EC 1.1.1.21). Catalysed by aldehyde reductase: 111676631, 111676645, 111676646, 111682668, 111685343.
* D-Glyceraldehyde <=> D-Glycerate. D-Glyceraldehyde + NAD+ + H2O <=> D-Glycerate + NADH + H+ (R01752, EC 1.2.1.3). Catalysed by aldehyde dehydrogenase (NAD+): Aldh (111678314), 111690156; aldehyde dehydrogenase family 7 member A1: Aldh7A1 (111687514).
* D-Glycerate => 2-Phospho-D-glycerate. D-Glycerate + ATP <=> 2-Phospho-D-glycerate + ADP (R08572, EC 2.7.1.165). Catalysed by glycerate 2-kinase: 111683155.
* Glycerol <=> D-Glyceraldehyde. Glycerol + NADP+ <=> D-Glyceraldehyde + NADPH + H+ (R01041, EC 1.1.1.2, 1.1.1.21). Catalysed by alcohol dehydrogenase (NADP+): 111689702; aldehyde reductase: 111676631, 111676645, 111676646, 111682668, 111685343.

Name of this pathway: Glycerolipid metabolism - Lucilia cuprina (Australian sheep blowfly)
KEGG pathway lcq00561
Class: Metabolism > Lipid metabolism

Modules complete in this genome:
* Acylglycerol degradation (M00098)
* Triacylglycerol biosynthesis (M00089)
